Glycerol degradation via glycerol kinase pathway in Flavobacterium oncorhynchi

Class: Polyol metabolism. Proteins placed by automatic annotation (unreviewed entries).

Sub-pathway: sn-glycerol 3-phosphate from glycerol
Step 1 of 1: glycerol kinase (EC 2.7.1.30). Genes: glpK (B0A75_04080, A0A226I795)
  glycerol + ATP = sn-glycerol 3-phosphate + ADP + H(+) [RHEA:21644]
